Organism: Pseudomonas moorei. Proteins placed by automatic annotation (unreviewed entries).

Member: glycerol-3-phosphate dehydrogenase [NAD(P)(+)] (EC 1.1.1.94); glycerol-3-phosphate dehydrogenase (NAD(+)) (EC 1.1.1.8). Genes: gpsA (SAMN04490195_4079, A0A1H1HEU8)
  sn-glycerol 3-phosphate + NAD(+) = dihydroxyacetone phosphate + NADH + H(+) [RHEA:11092]
  sn-glycerol 3-phosphate + NADP(+) = dihydroxyacetone phosphate + NADPH + H(+) [RHEA:11096]

Pathway: glycerophospholipid metabolism (membrane lipid metabolism) in Pseudomonas moorei.
